Regulon: LOC107821427 targets
Species: Nicotiana tabacum
Database: PlantRegMap

Genes with the motif in their promoter (482):
LOC107759003 LOC107759424 LOC107759460 LOC107759603 LOC107759606 LOC107760067 LOC107760373 LOC107760464 LOC107760506 LOC107760738 LOC107760761 LOC107760938 LOC107761009 LOC107761012 LOC107761089 LOC107761225 LOC107761255 LOC107761332 LOC107761416 LOC107761467 LOC107761470 LOC107761738 LOC107762160 LOC107762215 LOC107762291
LOC107762368 LOC107762370 LOC107763143 LOC107763327 LOC107763548 LOC107763821 LOC107763837 LOC107763912 LOC107763939 LOC107764269 LOC107764299 LOC107764598 LOC107764696 LOC107764762 LOC107764822 LOC107765005 LOC107765066 LOC107765206 LOC107765269 LOC107765316 LOC107765501 LOC107765608 LOC107765624 LOC107765670 LOC107766630
LOC107766639 LOC107766690 LOC107766753 LOC107766827 LOC107766852 LOC107766997 LOC107767024 LOC107767118 LOC107767121 LOC107767248 LOC107767280 LOC107767406 LOC107767424 LOC107767518 LOC107767595 LOC107767638 LOC107767697 LOC107767742 LOC107768102 LOC107768434 LOC107768532 LOC107768796 LOC107768834 LOC107768882 LOC107769103
LOC107769664 LOC107769815 LOC107769883 LOC107770003 LOC107770068 LOC107770087 LOC107770161 LOC107770200 LOC107770402 LOC107770601 LOC107770971 LOC107771100 LOC107771272 LOC107771336 LOC107771663 LOC107772336 LOC107772368 LOC107772457 LOC107772587 LOC107772670 LOC107772806 LOC107773256 LOC107773348 LOC107773414 LOC107773533
LOC107773627 LOC107773734 LOC107773735 LOC107773993 LOC107774056 LOC107774123 LOC107774200 LOC107774486 LOC107774742 LOC107774908 LOC107775230 LOC107775257 LOC107775366 LOC107775461 LOC107775493 LOC107775972 LOC107776043 LOC107776162 LOC107776354 LOC107776693 LOC107776828 LOC107776884 LOC107776963 LOC107777115 LOC107777222
LOC107777454 LOC107777569 LOC107777634 LOC107778102 LOC107778112 LOC107778436 LOC107778501 LOC107779025 LOC107779143 LOC107779584 LOC107779689 LOC107779853 LOC107779861 LOC107779977 LOC107780272 LOC107780508 LOC107780632 LOC107780777 LOC107780832 LOC107780881 LOC107781025 LOC107781112 LOC107781247 LOC107781328 LOC107781455
LOC107781571 LOC107781657 LOC107781810 LOC107781853 LOC107781954 LOC107782158 LOC107782316 LOC107782353 LOC107782446 LOC107782556 LOC107782659 LOC107782785 LOC107782946 LOC107782973 LOC107783416 LOC107783528 LOC107783554 LOC107783653 LOC107783662 LOC107783666 LOC107783712 LOC107783721 LOC107783749 LOC107784038 LOC107784313
LOC107784327 LOC107784350 LOC107784469 LOC107784487 LOC107784499 LOC107784500 LOC107784639 LOC107784648 LOC107784700 LOC107784753 LOC107784756 LOC107784918 LOC107785440 LOC107785459 LOC107785564 LOC107785683 LOC107786185 LOC107786403 LOC107787033 LOC107787079 LOC107787096 LOC107787208 LOC107787985 LOC107788210 LOC107788467
LOC107788504 LOC107788527 LOC107788677 LOC107788800 LOC107788874 LOC107788920 LOC107789413 LOC107789481 LOC107789607 LOC107789817 LOC107789917 LOC107790052 LOC107790184 LOC107790216 LOC107790371 LOC107790376 LOC107790588 LOC107790636 LOC107790844 LOC107791369 LOC107791446 LOC107791629 LOC107791735 LOC107791793 LOC107792046
LOC107792134 LOC107792212 LOC107792366 LOC107792446 LOC107792829 LOC107792987 LOC107793449 LOC107794111 LOC107794447 LOC107794750 LOC107794869 LOC107794932 LOC107794946 LOC107795033 LOC107795149 LOC107795309 LOC107795332 LOC107795460 LOC107795549 LOC107795570 LOC107795749 LOC107795843 LOC107796114 LOC107796150 LOC107796180
LOC107796214 LOC107796221 LOC107796277 LOC107796501 LOC107796864 LOC107797069 LOC107797765 LOC107797798 LOC107798149 LOC107798183 LOC107798185 LOC107798232 LOC107798233 LOC107798386 LOC107799121 LOC107799376 LOC107799482 LOC107799649 LOC107799907 LOC107800012 LOC107800235 LOC107800239 LOC107800257 LOC107800527 LOC107800657
LOC107800706 LOC107800777 LOC107800919 LOC107800957 LOC107801035 LOC107801083 LOC107801098 LOC107801332 LOC107802104 LOC107802182 LOC107802205 LOC107802763 LOC107802857 LOC107803115 LOC107803275 LOC107803594 LOC107803767 LOC107804100 LOC107804207 LOC107804300 LOC107804616 LOC107804785 LOC107804932 LOC107805074 LOC107805087
LOC107805111 LOC107805209 LOC107805228 LOC107805549 LOC107806040 LOC107806113 LOC107806138 LOC107806571 LOC107806598 LOC107806668 LOC107806874 LOC107806915 LOC107806935 LOC107807223 LOC107807349 LOC107807455 LOC107807508 LOC107807632 LOC107807662 LOC107807849 LOC107808212 LOC107808271 LOC107808525 LOC107808801 LOC107808866
LOC107808880 LOC107809163 LOC107809165 LOC107809305 LOC107809312 LOC107809384 LOC107809580 LOC107809587 LOC107809600 LOC107809627 LOC107809664 LOC107809904 LOC107810239 LOC107810297 LOC107810636 LOC107810875 LOC107810877 LOC107810905 LOC107810924 LOC107811245 LOC107811660 LOC107811745 LOC107811829 LOC107811848 LOC107812205
LOC107812215 LOC107812226 LOC107812414 LOC107812434 LOC107812655 LOC107813149 LOC107813166 LOC107813288 LOC107813416 LOC107813535 LOC107813536 LOC107813589 LOC107813925 LOC107813971 LOC107814176 LOC107814204 LOC107814206 LOC107814235 LOC107814242 LOC107814376 LOC107814687 LOC107814723 LOC107814758 LOC107814780 LOC107814982
LOC107815198 LOC107815247 LOC107815348 LOC107815368 LOC107815663 LOC107815670 LOC107815813 LOC107816144 LOC107816256 LOC107816719 LOC107816816 LOC107816954 LOC107817112 LOC107817499 LOC107817542 LOC107817731 LOC107817750 LOC107817819 LOC107818061 LOC107818507 LOC107818600 LOC107818764 LOC107819043 LOC107819656 LOC107819738
LOC107819920 LOC107819990 LOC107820490 LOC107820660 LOC107820667 LOC107821103 LOC107821268 LOC107821362 LOC107821541 LOC107821963 LOC107822031 LOC107822529 LOC107822738 LOC107822844 LOC107822930 LOC107822989 LOC107823138 LOC107823228 LOC107823278 LOC107823284 LOC107823496 LOC107823616 LOC107823617 LOC107823679 LOC107823848
LOC107823876 LOC107823902 LOC107824215 LOC107824222 LOC107824402 LOC107824822 LOC107824832 LOC107824844 LOC107824867 LOC107824902 LOC107824939 LOC107824994 LOC107825113 LOC107825252 LOC107825301 LOC107825374 LOC107825490 LOC107825508 LOC107825555 LOC107825637 LOC107826008 LOC107826358 LOC107826541 LOC107827225 LOC107827680
LOC107827723 LOC107827783 LOC107827810 LOC107828080 LOC107828238 LOC107828350 LOC107828461 LOC107828471 LOC107828565 LOC107828621 LOC107828693 LOC107828984 LOC107829326 LOC107829749 LOC107829867 LOC107829930 LOC107830251 LOC107830557 LOC107830580 LOC107830639 LOC107830653 LOC107830922 LOC107831040 LOC107831468 LOC107831540
LOC107831884 LOC107832384 LOC107832430 LOC107832805 ndhF orf131c TRNAQ-UUG
